Archaeal ribosomal proteins in Agathobaculum NTUH-O15-33

Genome GCF_033193315.1 (Clostridia); 2 of 33 orthologous groups present.

- Rpl7Ae, Ribosomal protein L7Ae (RNA K-turn-binding protein) (COG1358): RWV98_RS03440 (WP_317863776.1, 165 aa), RWV98_RS12450 (WP_280962392.1, 83 aa)
- RPL14A, Ribosomal protein L14E/L6E/L27E (COG2163): RWV98_RS03365 (WP_280962547.1, 91 aa)
Not found in this genome: RPP1A (COG2058), RPL13 (COG4352), RPL15A (COG1632), RPL18A (COG1727), RPL19A (COG2147), RPL20A (COG2157), RPL21A (COG2139), RPL24A (COG2075), RPL30E (COG1911), RPL31A (COG2097), Rpl32e (COG1717), RPL34A (COG2174), Rpl35A (COG2451), RPL43A (COG1997), RPL37A (COG2126), RPL39 (COG2167), RPL40A (COG1552), RPL42A (COG1631), RPS3A (COG1890), RPS4A (COG1471), RPS6A (COG2125), RPS8A (COG2007), RPS17A (COG1383), RPS19A (COG2238), RPS24A (COG2004), RPS25 (COG4901), RPS26B (COG4830), RPS27ae (COG1998), RPS27A (COG2051), RPS28A (COG2053), RPS30 (COG4919)
